# Serinc5
Organism: Mus musculus (translated from human by orthology)
Evidence: text mining, prediction, high-throughput screens or automatic expansion of pathway diagrams; not curated as such by hand
Identifier: Q8BHJ6
Protein name: Serine incorporator 5

Text-mined or predicted regulation:
Transcription factors without a cited paper, each regulates transcription of Serinc5: Adnp, Atf3, Cdx2, Cebpb, Creb1, Elf1, Elf3, Foxa2, Grhl2, Hnf4g, Hoxb13, Irf9, Kmt2a, Meis1, Myb, Nanog, Nr5a2, Pou5f1, Prox1, Sox6, Sp1, Stat5b, Tbp, Tcf4, Tcf7l2, Tfap4, Zfp384 [ReMap, DoRothEA confidence D]; Cebpa, Hnf4a, Mitf, Tal1 [PAZAR, ReMap, DoRothEA confidence B]; Ctcf, Ets1, Fos, Foxa1, Gata3, Prdm14, Spi1, Stat1, Tfap2c [PAZAR, DoRothEA confidence D]; Lef1, Zfp217 [ARACNe-GTEx, ReMap, DoRothEA confidence C]